Ribosome 50S subunit in Kovacikia minuta CCNUW1

Genome GCF_020091585.1 (Cyanobacteriota); 31 of 33 orthologous groups present.

- RplA, Ribosomal protein L1 (COG0081): K9N68_RS06425 (WP_225938653.1, 237 aa)
- RplB, Ribosomal protein L2 (COG0090): K9N68_RS26340 (WP_254721716.1, 207 aa), K9N68_RS41845 (WP_254721717.1, 108 aa)
- RplC, Ribosomal protein L3 (COG0087): K9N68_RS26355 (WP_224341231.1, 211 aa)
- RplD, Ribosomal protein L4 (COG0088): K9N68_RS26350 (WP_224341230.1, 211 aa)
- RplE, Ribosomal protein L5 (COG0094): K9N68_RS26295 (WP_224341221.1, 181 aa)
- RplF, Ribosomal protein L6P/L9E (COG0097): K9N68_RS26285 (WP_224341219.1, 179 aa)
- RplI, Ribosomal protein L9 (COG0359): K9N68_RS28860 (WP_224341643.1, 156 aa)
- RplK, Ribosomal protein L11 (COG0080): K9N68_RS06420 (WP_224343633.1, 141 aa)
- RplL, Ribosomal protein L7/L12 (COG0222): K9N68_RS06435 (WP_224343634.1, 131 aa), K9N68_RS26895 (WP_224341316.1, 225 aa), K9N68_RS41885 (WP_315889726.1, 104 aa)
- RplM, Ribosomal protein L13 (COG0102): K9N68_RS26220 (WP_224341209.1, 151 aa)
- RplN, Ribosomal protein L14 (COG0093): K9N68_RS26305 (WP_224341223.1, 122 aa)
- RplO, Ribosomal protein L15 (COG0200): K9N68_RS26270 (WP_224341216.1, 149 aa)
- RplP, Ribosomal protein L16/L10AE (COG0197): K9N68_RS26320 (WP_224341226.1, 139 aa)
- RplQ, Ribosomal protein L17 (COG0203): K9N68_RS26230 (WP_224341211.1, 116 aa)
- RplR, Ribosomal protein L18 (COG0256): K9N68_RS26280 (WP_224341218.1, 120 aa)
- RplS, Ribosomal protein L19 (COG0335): K9N68_RS06400 (WP_224343631.1, 120 aa)
- RplT, Ribosomal protein L20 (COG0292): K9N68_RS27605 (WP_224341441.1, 122 aa)
- RplU, Ribosomal protein L21 (COG0261): K9N68_RS18420 (WP_224339869.1, 150 aa)
- RplV, Ribosomal protein L22 (COG0091): K9N68_RS26330 (WP_224341227.1, 119 aa)
- RplW, Ribosomal protein L23 (COG0089): K9N68_RS26345 (WP_224341229.1, 100 aa)
- RplX, Ribosomal protein L24 (COG0198): K9N68_RS26300 (WP_224341222.1, 115 aa)
- RplY, Ribosomal protein L25 (general stress protein Ctc) (COG1825): K9N68_RS33615 (WP_224342462.1, 198 aa)
- RpmA, Ribosomal protein L27 (COG0211): K9N68_RS18415 (WP_224339868.1, 86 aa)
- RpmB, Ribosomal protein L28 (COG0227): K9N68_RS22795 (WP_224340617.1, 78 aa)
- RpmC, Ribosomal protein L29 (COG0255): K9N68_RS26315 (WP_224341225.1, 71 aa)
- RpmE, Ribosomal protein L31 (COG0254): K9N68_RS26210 (WP_224341207.1, 83 aa)
- RpmF, Ribosomal protein L32 (COG0333): K9N68_RS09140 (WP_224344101.1, 57 aa)
- RpmG, Ribosomal protein L33 (COG0267): K9N68_RS12445 (WP_224344661.1, 64 aa)
- RpmH, Ribosomal protein L34 (COG0230): K9N68_RS24435 (WP_224340895.1, 46 aa)
- RpmI, Ribosomal protein L35 (COG0291): K9N68_RS27600 (WP_224341440.1, 65 aa)
- RpmJ, Ribosomal protein L36 (COG0257): K9N68_RS26250 (WP_071782548.1, 37 aa)
Not found in this genome: RplJ (COG0244), RpmD (COG1841)
